Organism: Petunia axillaris
Source: MapMan bin assignment (PLAZA 5.0)

Genes assigned to this bin (1):
- Peaxi162Scf00016g01124

MapMan bin: Protein translocation > mitochondrion > outer mitochondrion membrane TOM translocation system > component Tom6
Identifier: 23.2.1.2
Parent bin: Protein translocation > mitochondrion > outer mitochondrion membrane TOM translocation system
